Fatty acids biosynthesis in Aphanizomenon flos-aquae DEX188

Genome GCA_017346855.1 (Cyanobacteriota); 14 of 15 orthologous groups present.

- AccA, Acetyl-CoA carboxylase alpha subunit (COG0825; EC 6.4.1.2): HEQ12_03495 (QSV66104.1, 326 aa)
- AccB, Biotin carboxyl carrier protein (COG0511): HEQ12_00895 (QSV65664.1, 174 aa)
- AccD, Acetyl-CoA carboxylase beta subunit (COG0777; EC 6.4.1.2): HEQ12_17025 (QSV68443.1, 317 aa)
- FabD, Malonyl CoA-acyl carrier protein transacylase (COG0331; EC 2.3.1.39): HEQ12_02370 (QSV65921.1, 293 aa)
- FabH, 3-oxoacyl-[acyl-carrier-protein] synthase III (COG0332; EC 2.3.1.41;EC 2.3.1.180): HEQ12_02365 (QSV65920.1, 333 aa)
- FabG, 3-oxoacyl-[acyl-carrier-protein] reductase (COG1028; EC 1.1.1.100): HEQ12_06195 (QSV66584.1, 266 aa), HEQ12_06210 (QSV66586.1, 258 aa), HEQ12_07090 (QSV66743.1, 246 aa), HEQ12_08085 (QSV66911.1, 231 aa), HEQ12_09760 (QSV69177.1, 320 aa), HEQ12_10815 (QSV67375.1, 240 aa), HEQ12_10835 (QSV67379.1, 249 aa), HEQ12_20045 (QSV69327.1, 407 aa)
- FabA, 3-hydroxymyristoyl/3-hydroxydecanoyl-[acyl carrier protein] dehydratase (COG0764; EC 4.2.1.59): HEQ12_14035 (QSV67921.1, 169 aa)
- FabI, Enoyl-[acyl-carrier-protein] reductase (COG0623; EC 1.3.1.9): HEQ12_03135 (QSV66045.1, 258 aa), HEQ12_10820 (QSV67376.1, 261 aa)
- FabB, 3-oxoacyl-[acyl-carrier-protein] synthase (COG0304; EC 2.3.1.41): HEQ12_18095 (QSV68625.1, 382 aa), HEQ12_20450 (QSV69031.1, 419 aa)
- PaaJ, Acetyl-CoA acetyltransferase (COG0183; EC 2.3.1.9): HEQ12_10810 (QSV67374.1, 393 aa)
- FadB, 3-hydroxyacyl-CoA dehydrogenase (COG1250; EC 1.1.1.35): HEQ12_10805 (QSV67373.1, 790 aa)
- CaiD, Enoyl-CoA hydratase/carnithine racemase (COG1024; EC 4.2.1.17;EC 4.2.1.149): HEQ12_10805 (QSV67373.1, 790 aa)
- CaiA, Acyl-CoA dehydrogenase (COG1960; EC 1.3.99.-): HEQ12_08835 (QSV67040.1, 385 aa)
- AcpP, Acyl carrier protein (COG0236): HEQ12_02465 (QSV65940.1, 2258 aa), HEQ12_06200 (QSV69124.1, 1092 aa), HEQ12_06225 (QSV66588.1, 1499 aa), HEQ12_08470 (QSV66978.1, 85 aa), HEQ12_15490 (QSV68178.1, 504 aa), HEQ12_15515 (QSV69258.1, 1773 aa), HEQ12_19555 (QSV68872.1, 848 aa), HEQ12_20455 (QSV69032.1, 83 aa)
Not found in this genome: AccC (COG0439)
